Organism: Pedobacter africanus. Proteins placed by automatic annotation (unreviewed entries).

Other members. Genes: SAMN04488524_2866 (A0A1W2C3Z6)

Pathway: UDP-alpha-D-xylose biosynthesis (nucleotide-sugar biosynthesis) in Pedobacter africanus.
